Transport, extracellular in Mycoplasma hyorhinis SK76
Subsystem of EMBL GEMs Mycoplasma hyorhinis SK76, a genome-scale metabolic model of Mycoplasma hyorhinis SK76. It holds 22 reactions and 4 genes.
The model file names no subsystems; reactions are grouped by the subsystem or pathway that their identifiers have in BiGG, VMH, KEGG or MetaCyc, so a group may be only a fragment of its pathway.

reaction | equation | compartment | EC | gene rule | PMID
ACALDt: Acetaldehyde reversible transport | Acetaldehyde [extracellular space] <=> Acetaldehyde [cytosol] | several | - | none (spontaneous) | -
ARGt5r: ARGtiDF | L-Arginine [extracellular space] <=> L-Arginine [cytosol] | several | - | - | -
BUTt2r: Butyrate transport via proton symport, reversible | Butyrate (n-C4:0) [extracellular space] + H+ [extracellular space] <=> Butyrate (n-C4:0) [cytosol] + H+ [cytosol] | several | - | - | -
BZt: Benzoate transport (diffusion) | Benzoate [extracellular space] <=> Benzoate [cytosol] | several | - | none (spontaneous) | -
CO2t: CO2 transporter via diffusion | CO2 [extracellular space] <=> CO2 [cytosol] | several | - | none (spontaneous) | -
H2Ot: H2O transport via diffusion | H2O [extracellular space] <=> H2O [cytosol] | several | - | none (spontaneous) | -
H2St | Hydrogen sulfide [extracellular space] <=> Hydrogen sulfide [cytosol] | several | - | none (spontaneous) | -
HCO3_NAt: HCO3 NAt | Sodium [extracellular space] + Bicarbonate [extracellular space] <=> Bicarbonate [cytosol] + Sodium [cytosol] | several | - | - | -
Kt2r: Potassium reversible transport  via proton symport | H+ [extracellular space] + Potassium [extracellular space] => H+ [cytosol] + Potassium [cytosol] | several | - | D2830_RS03560 [WP_013302462_1] or (D2830_RS03560 [WP_013302462_1] and WP_015084325.1) | -
L_LACt2r: L lactate reversible transport via proton symport | H+ [extracellular space] + L-Lactate [extracellular space] <=> H+ [cytosol] + L-Lactate [cytosol] | several | - | - | -
LYSt5r: LYStiDF | L-Lysine [extracellular space] <=> L-Lysine [cytosol] | several | - | - | -
NACt: Nicotinic acid transport | Nicotinate [extracellular space] => Nicotinate [cytosol] | several | - | - | -
NH4t: Ammonia reversible transport | Ammonium [extracellular space] <=> Ammonium [cytosol] | several | - | none (spontaneous) | -
NMNP: NMN permease | NMN [extracellular space] => NMN [cytosol] | several | - | - | -
O2t: O2 transport  diffusion | O2 [extracellular space] <=> O2 [cytosol] | several | - | none (spontaneous) | -
PROt2r: L proline reversible transport via proton symport | H+ [extracellular space] + L-Proline [extracellular space] <=> H+ [cytosol] + L-Proline [cytosol] | several | - | D2830_RS03165 [WP_015084278_1] | -
PROt4: Na+/Proline-L symporter | Sodium [extracellular space] + L-Proline [extracellular space] => Sodium [cytosol] + L-Proline [cytosol] | several | - | D2830_RS03165 [WP_015084278_1] | -
PTRCORNt7: Putrescine/ornithine antiporter | Ornithine [cytosol] + Putrescine [extracellular space] <=> Putrescine [cytosol] + Ornithine [extracellular space] | several | - | D2830_RS03195 [WP_013302401_1] | -
SUCCt2r: Succinate transport via proton symport | H+ [extracellular space] + Succinate [extracellular space] <=> H+ [cytosol] + Succinate [cytosol] | several | - | - | -
THMt2: Thiamine transport in via proton symport | H+ [extracellular space] + Thiamin [extracellular space] => H+ [cytosol] + Thiamin [cytosol] | several | - | - | -
URAt: Uracil transport via facilated diffusion | Uracil [extracellular space] <=> Uracil [cytosol] | several | - | - | -
XANt: Xanthine reversible transport | Xanthine [extracellular space] <=> Xanthine [cytosol] | several | - | - | -